Pathway: Non-homologous end-joining - Lutra lutra (Eurasian river otter)
KEGG pathway llv03450
Organism: Lutra lutra (Eurasian river otter) (Eukaryotes > Animals > Mammals > Carnivora)
Projected from a reference pathway through KEGG orthologs, so not all of it need apply to this organism.
Class: Genetic Information Processing > Replication and repair

## Genes
* DNTT (125085219): DNA nucleotidylexotransferase [K00977; EC 2.7.7.31]
* POLL (125085073): DNA polymerase lambda-like isoform X1 [K03512; EC 2.7.7.7, 4.2.99.-]
* POLM (125080993): DNA-directed DNA/RNA polymerase mu-like [K03513; EC 2.7.7.7]
* FEN1 (125078520): flap endonuclease 1 [K04799; EC 3.1.-.-]
* PRKDC (125096736): DNA-dependent protein kinase catalytic subunit isoform X1 [K06642; EC 2.7.11.1]
* LIG4 (125094819): DNA ligase 4 [K10777; EC 6.5.1.1]
* MRE11 (125078359): double-strand break repair protein MRE11 isoform X1 [K10865]
* RAD50 (125099751): DNA repair protein RAD50 isoform X1 [K10866; EC 3.6.-.-]
* XRCC6 (125107180): ATP-dependent DNA helicase 2 subunit 1 [K10884]
* XRCC5 (125095162): ATP-dependent DNA helicase 2 subunit 2 [K10885]
* XRCC4 (125099828): DNA-repair protein XRCC4 [K10886]
* DCLRE1C (125107521): DNA cross-link repair 1C protein [K10887; EC 3.1.-.-]
* NHEJ1 (125095296): non-homologous end-joining factor 1 [K10980]
